A KEGG organism pathway
Organism: Aquimarina besae (Prokaryotes > Bacteria > Bacteroidota > Aquimarina)
Projected from a reference pathway through KEGG orthologs, so not all of it need apply to this organism.
Only part of this genome's gene assignments is listed here.

## Genes
  hutH (ACE94K_16270): histidine ammonia-lyase [K01745; EC 4.3.1.3]
  hutH (ACE94K_17670): histidine ammonia-lyase [K01745; EC 4.3.1.3]

The pathway described above: Cornified envelope formation - Aquimarina besae
KEGG pathway abez04382
Class: Organismal Systems > Development and regeneration
